Pathway: Folate transport and metabolism - Gemmata massiliana
KEGG pathway gms04981
Organism: Gemmata massiliana (Prokaryotes > Bacteria > Planctomycetota > Gemmata)
Projected from a reference pathway through KEGG orthologs, so not all of it need apply to this organism.
Class: Organismal Systems > Digestive system

## Genes
SOIL9_22550: 5-formyltetrahydrofolate cyclo-ligase : 5-formyltetrahydrofolate cyclo-ligase OS=Rhodopirellula europaea SH398 GN=RESH_04932 PE=3 SV=1: 5-FTHF_cyc-lig [K01934; EC 6.3.3.2]
SOIL9_10300: serine hydroxymethyltransferase : Serine hydroxymethyltransferase OS=Blastopirellula marina DSM 3645 GN=glyA PE=3 SV=1: SHMT [K00600; EC 2.1.2.1]
SOIL9_75080: methionine synthase : Methionine synthase OS=Gloeobacter kilaueensis JS1 GN=metH PE=4 SV=1: S-methyl_trans: Pterin_bind: B12-binding_2: B12-binding: Met_synt_B12 [K00548; EC 2.1.1.13]
